AMP biosynthesis via salvage pathway in Anoxybacteroides tepidamans

Class: Purine metabolism. Proteins placed by automatic annotation (unreviewed entries).

Sub-pathway: AMP from ADP
Step 1 of 1: adenylate kinase (EC 2.7.4.3). Genes: adk (HNQ34_002868, A0A7W8MVM5)
  AMP + ATP = 2 ADP [RHEA:12973]

Sub-pathway: AMP from adenine
Step 1 of 1: adenine phosphoribosyltransferase (EC 2.4.2.7). Genes: apt (HNQ34_001920, A0A7W8MUS8)
  AMP + diphosphate = 5-phospho-alpha-D-ribose 1-diphosphate + adenine [RHEA:16609]
